Glycogen metabolism in Heliornis fulica

Class: Glycan biosynthesis. Proteins placed by automatic annotation (unreviewed entries).

Other members. Genes: Phka1 (HELFUL_R02067, A0A7L2AEE5), Phka2 (HELFUL_R06111, A0A7L2AYY4), Phkb (HELFUL_R08456, A0A7L2BDT9)
